Organism: Sequoiadendron giganteum
Source: MapMan bin assignment (PLAZA 5.0)

Genes assigned to this bin (13):
SEGI_05470, SEGI_11162, SEGI_28901, SEGI_04599, SEGI_28511, SEGI_33488, SEGI_23707, SEGI_36282, SEGI_04446, SEGI_03311, SEGI_16335, SEGI_22002, SEGI_33545

MapMan bin: Solute transport > carrier-mediated transport > APC superfamily > APC family > cationic amino acid transporter (CAT)
Identifier: 24.2.3.5.2
Parent bin: Solute transport > carrier-mediated transport > APC superfamily > APC family
